FAD biosynthesis in Aquipluma nitroreducens

Class: Cofactor biosynthesis. Proteins placed by automatic annotation (unreviewed entries).

Sub-pathway: FAD from FMN
Step 1 of 1: FAD synthase (EC 2.7.7.2); riboflavin kinase (EC 2.7.1.26). Genes: AQPE_2884 (A0A5K7SB59)
  FMN + ATP + H(+) = FAD + diphosphate [RHEA:17237]
  riboflavin + ATP = FMN + ADP + H(+) [RHEA:14357]
